L-homocysteine biosynthesis in Pontibacter actiniarum

Class: Amino-acid biosynthesis. Proteins placed by automatic annotation (unreviewed entries).

Sub-pathway: L-homocysteine from S-adenosyl-L-homocysteine
Step 1 of 1: adenosylhomocysteinase (EC 3.13.2.1). Genes: ahcY (CA264_19185, A0A1X9YX34)
  S-adenosyl-L-homocysteine + H2O = L-homocysteine + adenosine [RHEA:21708]
